Pathway: Ubiquinone and other terpenoid-quinone biosynthesis - Streptomyces griseoaurantiacus
KEGG pathway sgrs00130
Organism: Streptomyces griseoaurantiacus (Prokaryotes > Bacteria > Actinomycetota > Streptomyces)
Genes are placed on KEGG's reference pathway by orthology. The organism may not use every step.
Only part of this genome's gene assignments is listed here.
Class: Metabolism > Metabolism of cofactors and vitamins

Menaquinone biosynthesis, modified futalosine pathway (module M00931, partly present):
1) Chorismate => 3-[(1-Carboxyvinyl)oxy]benzoate. Chorismate <=> 3-[(1-Carboxyvinyl)oxy]benzoate + H2O (R10666, EC 4.2.1.151). Catalysed by chorismate dehydratase: V9K83_13730.
2) 3-[(1-Carboxyvinyl)oxy]benzoate => 6-Amino-6-deoxyfutalosine. S-Adenosyl-L-methionine + 3-[(1-Carboxyvinyl)oxy]benzoate + H2O <=> 6-Amino-6-deoxyfutalosine + L-Methionine + HCO3- (R10667, EC 2.5.1.120). Catalysed by aminodeoxyfutalosine synthase: mqnE (V9K83_13770).
3) 6-Amino-6-deoxyfutalosine => Dehypoxanthine futalosine. Reaction R10668.
4) Dehypoxanthine futalosine => Cyclic dehypoxanthine futalosine. Dehypoxanthine futalosine + S-Adenosyl-L-methionine <=> Cyclic dehypoxanthine futalosine + 5'-Deoxyadenosine + L-Methionine (R08588, EC 1.21.98.1). Catalysed by cyclic dehypoxanthinyl futalosine synthase: mqnC (V9K83_13720).
5) Cyclic dehypoxanthine futalosine => 1,4-Dihydroxy-6-naphthoate. Reaction R08589.

Further reactions:
- (1R,6R)-6-Hydroxy-2-succinylcyclohexa-2,4-diene-1-carboxylate => 2-Succinylbenzoate. 2-Succinylbenzoate + H2O <=> (1R,6R)-6-Hydroxy-2-succinylcyclohexa-2,4-diene-1-carboxylate (R04031, EC 4.2.1.113). Catalysed by o-succinylbenzoate synthase: menC (V9K83_32035).
- 4-Hydroxybenzoate + all-trans-Polyprenyl diphosphate => 4-Hydroxy-3-polyprenylbenzoate. all-trans-Polyprenyl diphosphate + 4-Hydroxybenzoate <=> 4-Hydroxy-3-polyprenylbenzoate + Diphosphate (R05000, EC 2.5.1.39). Catalysed by 4-hydroxybenzoate polyprenyltransferase: mqnP (V9K83_13790).
- Phylloquinone => Phylloquinol. Phylloquinone + NADH + H+ <=> Phylloquinol + NAD+ (R03816, EC 1.6.5.2). Catalysed by NAD(P)H dehydrogenase (quinone): wrbA (V9K83_31445).
- Menaquinone => Menaquinol. Menaquinone + H+ + NADH <=> Menaquinol + NAD+ (R02964, EC 1.6.5.2). Catalysed by NAD(P)H dehydrogenase (quinone): wrbA.
